Organism: Pseudodesulfovibrio mercurii. Proteins placed by automatic annotation (unreviewed entries).

Member: enoyl-[acyl-carrier-protein] reductase (NADH) (EC 1.3.1.9). Genes: DND132_2290 (F0JIR0)
  a 2,3-saturated acyl-[ACP] + NAD(+) = a (2E)-enoyl-[ACP] + NADH + H(+) [RHEA:10240]
Member: beta-ketoacyl-[acyl-carrier-protein] synthase III (EC 2.3.1.180). Genes: fabH (DND132_1657, F0JF63)
  malonyl-[ACP] + acetyl-CoA + H(+) = 3-oxobutanoyl-[ACP] + CO2 + CoA [RHEA:12080]
Member: 3-oxoacyl-[acyl-carrier-protein] reductase (EC 1.1.1.100). Genes: DND132_1656 (F0JF62)
  a (3R)-hydroxyacyl-[ACP] + NADP(+) = a 3-oxoacyl-[ACP] + NADPH + H(+) [RHEA:17397]
Member: beta-ketoacyl-[acyl-carrier-protein] synthase I (EC 2.3.1.41); beta-ketoacyl-[acyl-carrier-protein] synthase II (EC 2.3.1.179). Genes: DND132_1654 (F0JF60)
  a fatty acyl-[ACP] + malonyl-[ACP] + H(+) = a 3-oxoacyl-[ACP] + holo-[ACP] + CO2 [RHEA:22836]
  (9Z)-hexadecenoyl-[ACP] + malonyl-[ACP] + H(+) = 3-oxo-(11Z)-octadecenoyl-[ACP] + holo-[ACP] + CO2 [RHEA:55040]
Other members. Genes: acpP (DND132_1655, F0JF61)

Pathway: fatty acid biosynthesis (lipid metabolism) in Pseudodesulfovibrio mercurii.
